One subsystem of 238.47 (emmamglass/ProbioticsAndWomensHealth), a genome-scale metabolic model of Elizabethkingia meningoseptica: 6 reactions and 7 genes.
The model file names no subsystems; reactions are grouped by the subsystem or pathway that their identifiers have in BiGG, VMH, KEGG or MetaCyc, so a group may be only a fragment of its pathway.
Gene identifiers with a prefix, such as ceu:A7L45_03735, appear to be sequence matches in KEGG and can belong to other species.

- S-Adenosyl-L-methionine + Malonyl-CoA <-> Malonyl-CoA methyl ester + S-Adenosyl-homocysteine in the cytosol. S-Adenosyl-L-Methionine:Malonyl-Coa O-Methyltransferase (EC 2.1.1.197), encoded by ceu:A7L45_03735 or ipo:Ilyop_2721.
- Pimeloyl-CoA + L-Alanine + H+ <-> 8-Amino-7-oxononanoate + CoA + CO2 in the cytosol. 6-Carboxyhexanoyl-Coa:L-Alanine C-Carboxyhexanoyltransferase (Decarboxylating) (EC 2.3.1.47), encoded by emg:BBD33_16470.
- S-Adenosyl-L-methionine + 8-Amino-7-oxononanoate <-> S-Adenosyl-4-methylthio-2-oxobutanoate + 7-8-Diaminononanoate in the cytosol. 7,8-diaminonanoate transaminase (EC 2.6.1.62), encoded by emg:BBD33_16455.
- 7-8-Diaminononanoate + ATP + CO2 -> Dethiobiotin + ADP + Phosphate + 3 H+ in the cytosol. 7,8-Diaminononanoate:carbon-dioxide cyclo-ligase (EC 6.3.3.3), encoded by sgl:SG1466 or emg:BBD33_16465.
- BIOT + ATP -> Biotinyl-5-AMP + PPi in the cytosol. Biotin:CoA ligase (AMP-forming) (EC 6.2.1.11, 6.3.4.10, 6.3.4.11), encoded by emg:BBD33_02485.
- Apo-[carboxylase] + Biotinyl-5-AMP <-> AMP + 2 H+ + Holo-[carboxylase] in the cytosol. Biotinyl-5'-AMP:apo-[carboxylase] ligase (AMP-forming) (EC 6.3.4.10, 6.3.4.11, 6.3.4.15), encoded by emg:BBD33_02485.

Genes: ceu:A7L45_03735, ipo:Ilyop_2721, sgl:SG1466, emg:BBD33_16465, emg:BBD33_16470, emg:BBD33_16455, emg:BBD33_02485

Subsystem: Biotin metabolism